Cell cycle organisation > mitosis and meiosis > sister chromatid separation > cohesin dissociation > separase (ESP1)
Vaccinium macrocarpon, MapMan bin assignment (PLAZA 5.0)

Identifier: 13.3.4.4.3
Parent bin: Cell cycle organisation > mitosis and meiosis > sister chromatid separation > cohesin dissociation

Genes assigned to this bin (6):
vmacro01779, vmacro01780, vmacro01782, vmacro01784, vmacro01786, vmacro18627
